Pathway: Arginine and proline metabolism - Chryseobacterium scophthalmum
KEGG pathway csco00330
Organism: Chryseobacterium scophthalmum (Prokaryotes > Bacteria > Bacteroidota > Chryseobacterium)
Genes are placed on KEGG's reference pathway by orthology. The organism may not use every step.
Only part of this genome's gene assignments is listed here.
Class: Metabolism > Amino acid metabolism

## Proline metabolism (module M00972, complete in this genome)
Step 1: L-Ornithine <=> L-Glutamate 5-semialdehyde. L-Ornithine + 2-Oxoglutarate <=> L-Glutamate 5-semialdehyde + L-Glutamate (R00667, EC 2.6.1.13). Catalysed by ornithine--oxo-acid transaminase: rocD (ACLB9Y_00380).
Step 2: L-Glutamate 5-semialdehyde <=> (S)-1-Pyrroline-5-carboxylate. L-Glutamate 5-semialdehyde <=> (S)-1-Pyrroline-5-carboxylate + H2O (R03314). Non-enzymatic.
Step 3: (S)-1-Pyrroline-5-carboxylate <=> L-Proline. L-Proline + NAD+ <=> (S)-1-Pyrroline-5-carboxylate + NADH + H+ (R01248, EC 1.5.1.2). Catalysed by pyrroline-5-carboxylate reductase: proC (ACLB9Y_02030). Alternatively: L-Proline + NADP+ <=> (S)-1-Pyrroline-5-carboxylate + NADPH + H+ (R01251, EC 1.5.1.2). Catalysed by pyrroline-5-carboxylate reductase: proC.
Step 4: L-Proline => (S)-1-Pyrroline-5-carboxylate. L-Proline + Quinone <=> (S)-1-Pyrroline-5-carboxylate + Hydroquinone (R01253, EC 1.5.5.2). Catalysed by proline dehydrogenase: ACLB9Y_06610.

## Polyamine biosynthesis, arginine => agmatine => putrescine => spermidine (module M00133, partly present)
Step 1: L-Arginine => Agmatine. L-Arginine <=> Agmatine + CO2 (R00566, EC 4.1.1.19). Catalysed by arginine decarboxylase: ACLB9Y_03865.
Step 2: Agmatine => Putrescine. Agmatine + H2O <=> Putrescine + Urea (R01157, EC 3.5.3.11). Catalysed by agmatinase: speB (ACLB9Y_03875).
Step 3: New starting compound: S-Adenosyl-L-methionine => S-Adenosylmethioninamine. Reaction R00178.
Step 4: S-Adenosylmethioninamine + Putrescine => Spermidine. Reaction R01920.

## Further reactions
  N4-Acetylaminobutanal => 4-Acetamidobutanoate. N4-Acetylaminobutanal + NAD+ + H2O <=> 4-Acetamidobutanoate + NADH + H+ (R05050, EC 1.2.1.3). Catalysed by aldehyde dehydrogenase (NAD+): ACLB9Y_06320.
  L-Glutamate 5-semialdehyde => L-Glutamate. L-Glutamate 5-semialdehyde + NADP+ + H2O <=> L-Glutamate + NADPH + H+ (R13148, EC 1.2.1.88). Catalysed by 1-pyrroline-5-carboxylate dehydrogenase: pruA (ACLB9Y_11255).
  Agmatine => N-Carbamoylputrescine. Agmatine + H2O <=> N-Carbamoylputrescine + Ammonia (R01416, EC 3.5.3.12). Catalysed by agmatine deiminase: ACLB9Y_15035.
  4-Aminobutyraldehyde => 4-Aminobutanoate. 4-Aminobutyraldehyde + NADP+ + H2O <=> 4-Aminobutanoate + NADPH + H+ (R01986, EC 1.2.1.3). Catalysed by aldehyde dehydrogenase (NAD+): ACLB9Y_06320.
  4-Aminobutyraldehyde => 4-Aminobutanoate. 4-Aminobutyraldehyde + NAD+ + H2O <=> 4-Aminobutanoate + NADH + H+ (R02549, EC 1.2.1.3). Catalysed by aldehyde dehydrogenase (NAD+): ACLB9Y_06320.
  L-Glutamate 5-semialdehyde => L-Glutamate. L-Glutamate 5-semialdehyde + NAD+ + H2O <=> L-Glutamate + NADH + H+ (R00245, EC 1.2.1.88). Catalysed by 1-pyrroline-5-carboxylate dehydrogenase: pruA.
  (S)-1-Pyrroline-5-carboxylate => L-Glutamate. (S)-1-Pyrroline-5-carboxylate + NAD+ + 2 H2O <=> L-Glutamate + NADH + H+ (R00707, EC 1.2.1.88). Catalysed by 1-pyrroline-5-carboxylate dehydrogenase: pruA.
  L-1-Pyrroline-3-hydroxy-5-carboxylate => Hydroxyproline. Hydroxyproline + NAD+ <=> L-1-Pyrroline-3-hydroxy-5-carboxylate + NADH + H+ (R03291, EC 1.5.1.2). Catalysed by pyrroline-5-carboxylate reductase: proC.
  L-1-Pyrroline-3-hydroxy-5-carboxylate => Hydroxyproline. Hydroxyproline + NADP+ <=> L-1-Pyrroline-3-hydroxy-5-carboxylate + NADPH + H+ (R03293, EC 1.5.1.2). Catalysed by pyrroline-5-carboxylate reductase: proC.
  L-4-Hydroxyglutamate semialdehyde => L-erythro-4-Hydroxyglutamate. L-erythro-4-Hydroxyglutamate + NADH + H+ <=> L-4-Hydroxyglutamate semialdehyde + NAD+ + H2O (R05051, EC 1.2.1.88). Catalysed by 1-pyrroline-5-carboxylate dehydrogenase: pruA.
  L-erythro-4-Hydroxyglutamate => (4R)-4-Hydroxy-2-oxoglutarate. L-erythro-4-Hydroxyglutamate + 2-Oxoglutarate <=> (4R)-4-Hydroxy-2-oxoglutarate + L-Glutamate (R05052, EC 2.6.1.1). Catalysed by aspartate aminotransferase: ACLB9Y_02070, ACLB9Y_07220, ACLB9Y_08200.
  L-1-Pyrroline-3-hydroxy-5-carboxylate => L-erythro-4-Hydroxyglutamate. L-1-Pyrroline-3-hydroxy-5-carboxylate + NAD+ + 2 H2O <=> L-erythro-4-Hydroxyglutamate + NADH + H+ (R04444, EC 1.2.1.88). Catalysed by 1-pyrroline-5-carboxylate dehydrogenase: pruA.
  L-1-Pyrroline-3-hydroxy-5-carboxylate => L-erythro-4-Hydroxyglutamate. L-1-Pyrroline-3-hydroxy-5-carboxylate + NADP+ + 2 H2O <=> L-erythro-4-Hydroxyglutamate + NADPH + H+ (R04445, EC 1.2.1.88). Catalysed by 1-pyrroline-5-carboxylate dehydrogenase: pruA.

## Modules complete in this genome
  Proline degradation, proline => glutamate (M00970)
  Proline metabolism (M00972)
